Organism: Temnothorax curvispinosus. Proteins placed by automatic annotation (unreviewed entries).

Sub-pathway: glutathione from L-cysteine and L-glutamate
Step 1 of 2: glutamate--cysteine ligase (EC 6.3.2.2). Genes: LOC112452279 (A0A6J1PF51)
  L-cysteine + L-glutamate + ATP = gamma-L-glutamyl-L-cysteine + ADP + phosphate + H(+) [RHEA:13285]
Step 2 of 2: glutathione synthase (EC 6.3.2.3). Genes: LOC112452680 (A0A6J1PGU1), LOC112463612 (A0A6J1QYB5)
  gamma-L-glutamyl-L-cysteine + glycine + ATP = glutathione + ADP + phosphate + H(+) [RHEA:13557]

Not placed at a step:
Other members. Genes: LOC112454968 (A0A6J1PT10)

Pathway: glutathione biosynthesis (sulfur metabolism) in Temnothorax curvispinosus.
